retinol biosynthesis in Cladosiphon okamuranus
Subsystem of cokagem C.okamuranus carotenoid curated, a genome-scale metabolic model of Cladosiphon okamuranus. It holds 3 reactions and 120 genes.

1. all-trans retinyl-ester hydrolase
   an all-trans-retinyl ester + H2O → H+ + all-trans-retinol + a fatty acid  (cytosol)
   Genes: (g5555.t1) or (g10023.t1) or (g14046.t1) or (g7712.t1) or (g4135.t1) or (g4135.t2) or (g10217.t1) or (g13405.t1) or (g7713.t1) or (g10216.t1) or (g14818.t1) or (g6587.t1) or (g3780.t1) or (g9180.t1) or (g18464.t1) or (g8415.t1) or (g14906.t1) or (g12527.t1) or (g7267.t1) or (g11777.t1) or (g6366.t1) or (g9748.t1) or (g3880.t1) or (g10640.t1) or (g3866.t1) or (g12358.t1) or (g17237.t1) or (g12714.t1) or (g16393.t1) or (g14545.t1) or (g17479.t1) or (g11489.t1) or (g9756.t1) or (g15313.t1) or (g6572.t1) or (g14090.t1) or (g9366.t1) or (g17012.t1) or (g11649.t1) or (g18644.t1) or (g3723.t1) or (g16499.t1) or (g3410.t1) or (g12662.t1) or (g9381.t1) or (g5606.t1) or (g9435.t1) or (g6634.t1) or (g16686.t1) or (g6319.t1) or (g10150.t1) or (g6660.t1) or (g16108.t1) or (g4217.t1) or (g12272.t1) or (g10195.t1) or (g4446.t1) or (g4447.t1) or (g10867.t1) or (g7830.t1) or (g17242.t1) or (g4439.t1) or (g12084.t1) or (g8946.t1) or (g16790.t1) or (g4572.t1) or (g16634.t1) or (g4010.t1) or (g7956.t1) or (g6544.t1) or (g10908.t1) or (g10908.t2) or (g6710.t1) or (g6711.t1) or (g16601.t1) or (g18696.t1) or (g3953.t2) or (g3953.t1) or (g13848.t2) or (g11498.t1) or (g13848.t1) or (g11496.t1) or (g8116.t1) or (g7723.t1) or (g16809.t1) or (g18598.t1) or (g10224.t1) or (g5974.t1) or (g8116.t2) or (g16360.t1) or (g7150.t1) or (g16891.t1) or (g6150.t1) or (g6361.t1) or (g14071.t1) or (g5596.t1) or (g8201.t2) or (g11824.t1) or (g9583.t1) or (g13357.t1) or (g8733.t1) or (g4540.t1) or (g4744.t1) or (g7268.t1) or (g10153.t1) or (g8201.t1) or (g7888.t1) or (g4122.t1)

2. all-trans-retinol dehydrogenase
   all-trans-retinol + NADP+ ⇌ all-trans-retinal + NADPH + H+  (cytosol)
   Genes: (g8649.t1) or (g14027.t1) or (g11458.t1) or (g6090.t1) or (g11233.t1)

3. triglyceride lipase
   a dietary all-trans-retinyl ester + H2O → all-trans-retinol + a fatty acid + H+  (cytosol)
   Genes: (g7889.t1) or (g6213.t1) or (g10153.t1) or (g18464.t1) or (g8415.t1) or (g7267.t1) or (g11777.t1) or (g15121.t1) or (g4252.t1) or (g6572.t1) or (g15282.t1) or (g6660.t1) or (g4005.t1) or (g7956.t1) or (g14090.t1) or (g3953.t2) or (g3953.t1) or (g7268.t1) or (g16277.t1) or (g7888.t1) or (g6361.t1) or (g9583.t1) or (g13357.t1) or (g4540.t1) or (g14071.t1) or (g5596.t1) or (g8201.t2) or (g8201.t1)

Genes: g8649.t1, g14027.t1, g11458.t1, g6090.t1, g11233.t1, g5555.t1, g10023.t1, g14046.t1, g7712.t1, g4135.t1, g4135.t2, g10217.t1, g13405.t1, g7713.t1, g10216.t1, g14818.t1, g6587.t1, g3780.t1, g9180.t1, g18464.t1, g8415.t1, g14906.t1, g12527.t1, g7267.t1, g11777.t1, g6366.t1, g9748.t1, g3880.t1, g10640.t1, g3866.t1, g12358.t1, g17237.t1, g12714.t1, g16393.t1, g14545.t1, g17479.t1, g11489.t1, g9756.t1, g15313.t1, g6572.t1, g14090.t1, g9366.t1, g17012.t1, g11649.t1, g18644.t1, g3723.t1, g16499.t1, g3410.t1, g12662.t1, g9381.t1, g5606.t1, g9435.t1, g6634.t1, g16686.t1, g6319.t1, g10150.t1, g6660.t1, g16108.t1, g4217.t1, g12272.t1, g10195.t1, g4446.t1, g4447.t1, g10867.t1, g7830.t1, g17242.t1, g4439.t1, g12084.t1, g8946.t1, g16790.t1, g4572.t1, g16634.t1, g4010.t1, g7956.t1, g6544.t1, g10908.t1, g10908.t2, g6710.t1, g6711.t1, g16601.t1, g18696.t1, g3953.t2, g3953.t1, g13848.t2, g11498.t1, g13848.t1, g11496.t1, g8116.t1, g7723.t1, g16809.t1, g18598.t1, g10224.t1, g5974.t1, g8116.t2, g16360.t1, g7150.t1, g16891.t1, g6150.t1, g6361.t1, g14071.t1, g5596.t1, g8201.t2, g11824.t1, g9583.t1, g13357.t1, g8733.t1, g4540.t1, g4744.t1, g7268.t1, g10153.t1, g8201.t1, g7888.t1, g4122.t1, g7889.t1, g6213.t1, g15121.t1, g4252.t1, g15282.t1, g4005.t1, g16277.t1